Coenzyme A biosynthesis in Tsuneonella suprasediminis

Class: Cofactor biosynthesis. Proteins placed by automatic annotation (unreviewed entries).

Sub-pathway: CoA from (R)-pantothenate
Step 1 of 5: pantothenate kinase (EC 2.7.1.33). Genes: coaX (D6858_11555, A0A419R0F1)
  (R)-pantothenate + ATP = (R)-4'-phosphopantothenate + ADP + H(+) [RHEA:16373]
Step 3 of 5: phosphopantothenoylcysteine decarboxylase (EC 4.1.1.36); phosphopantothenate--cysteine ligase (CTP) (EC 6.3.2.5). Genes: coaBC (D6858_08590, A0A419R2Z8)
  N-[(R)-4-phosphopantothenoyl]-L-cysteine + H(+) = (R)-4'-phosphopantetheine + CO2 [RHEA:16793]
  (R)-4'-phosphopantothenate + L-cysteine + CTP = N-[(R)-4-phosphopantothenoyl]-L-cysteine + CMP + diphosphate + H(+) [RHEA:19397]
Step 4 of 5: pantetheine-phosphate adenylyltransferase (EC 2.7.7.3). Genes: coaD (D6858_11095, A0A419R0B8)
  (R)-4'-phosphopantetheine + ATP + H(+) = 3'-dephospho-CoA + diphosphate [RHEA:19801]
Step 5 of 5: dephospho-CoA kinase (EC 2.7.1.24). Genes: coaE (D6858_14345, A0A419QXT6)
  3'-dephospho-CoA + ATP = ADP + CoA + H(+) [RHEA:18245]
